Organism: Salinimicrobium sediminis. Proteins placed by automatic annotation (unreviewed entries).

Sub-pathway: 2-hydroxy-3-oxobutyl phosphate from D-ribulose 5-phosphate
Step 1 of 1: 3,4-dihydroxy-2-butanone-4-phosphate synthase (EC 4.1.99.12). Genes: ribB (SAMN06296241_2018, A0A285X5B8)
  D-ribulose 5-phosphate = (2S)-2-hydroxy-3-oxobutyl phosphate + formate + H(+) [RHEA:18457]

Sub-pathway: 5-amino-6-(D-ribitylamino)uracil from GTP
Step 2 of 4: diaminohydroxyphosphoribosylaminopyrimidine deaminase (EC 3.5.4.26); 5-amino-6-(5-phosphoribosylamino)uracil reductase (EC 1.1.1.193). Genes: SAMN06296241_2161 (A0A285X5Q8)
  2,5-diamino-6-hydroxy-4-(5-phosphoribosylamino)-pyrimidine + H2O + H(+) = 5-amino-6-(5-phospho-D-ribosylamino)uracil + NH4(+) [RHEA:21868]
  5-amino-6-(5-phospho-D-ribitylamino)uracil + NADP(+) = 5-amino-6-(5-phospho-D-ribosylamino)uracil + NADPH + H(+) [RHEA:17845]

Sub-pathway: riboflavin from 2-hydroxy-3-oxobutyl phosphate and 5-amino-6-(D-ribitylamino)uracil
Step 1 of 2: 6,7-dimethyl-8-ribityllumazine synthase (EC 2.5.1.78). Genes: ribH (SAMN06296241_3066, A0A285X832)
  (2S)-2-hydroxy-3-oxobutyl phosphate + 5-amino-6-(D-ribitylamino)uracil = 6,7-dimethyl-8-(1-D-ribityl)lumazine + phosphate + 2 H2O + H(+) [RHEA:26152]

Pathway: riboflavin biosynthesis (cofactor biosynthesis) in Salinimicrobium sediminis.
